Glycolysis in Xenorhabdus poinarii G6

Class: Carbohydrate degradation. Proteins placed by automatic annotation (unreviewed entries).

Sub-pathway: D-glyceraldehyde 3-phosphate and glycerone phosphate from D-glucose
Step 2 of 4: glucose-6-phosphate isomerase (EC 5.3.1.9). Genes: pgi (XPG1_3122, A0A068R712)
  alpha-D-glucose 6-phosphate = beta-D-fructose 6-phosphate [RHEA:11816]
Step 3 of 4: 6-phosphofructokinase (EC 2.7.1.11). Genes: pfkA (XPG1_3595, A0A068R7L1)
  beta-D-fructose 6-phosphate + ATP = beta-D-fructose 1,6-bisphosphate + ADP + H(+) [RHEA:16109]
Step 4 of 4: fructose-bisphosphate aldolase (EC 4.1.2.13). Genes: fba (XPG1_0288, A0A068QYA3)
  beta-D-fructose 1,6-bisphosphate = D-glyceraldehyde 3-phosphate + dihydroxyacetone phosphate [RHEA:14729]

Sub-pathway: D-glyceraldehyde 3-phosphate from glycerone phosphate
Step 1 of 1: triose-phosphate isomerase (EC 5.3.1.1). Genes: tpiA (XPG1_3592, A0A068R8C6)
  D-glyceraldehyde 3-phosphate = dihydroxyacetone phosphate [RHEA:18585]

Sub-pathway: pyruvate from D-glyceraldehyde 3-phosphate
Step 2 of 5: phosphoglycerate kinase (EC 2.7.2.3). Genes: pgk (XPG1_0287, A0A068QY26)
  (2R)-3-phosphoglycerate + ATP = (2R)-3-phospho-glyceroyl phosphate + ADP [RHEA:14801]
Step 3 of 5: phosphoglycerate mutase (2,3-diphosphoglycerate-dependent) (EC 5.4.2.11); phosphoglycerate mutase (2,3-diphosphoglycerate-independent) (EC 5.4.2.12). Genes: gpmA (XPG1_2337, A0A068R3Y4), gpmB (XPG1_2811, A0A068R5G3)
  (2R)-2-phosphoglycerate = (2R)-3-phosphoglycerate [RHEA:15901]
Step 4 of 5: phosphopyruvate hydratase (EC 4.2.1.11). Genes: eno (XPG1_0636, A0A068R081)
  (2R)-2-phosphoglycerate = phosphoenolpyruvate + H2O [RHEA:10164]
Step 5 of 5: pyruvate kinase (EC 2.7.1.40). Genes: pykA (XPG1_1802, A0A068R2D9), pykF (XPG1_1574, A0A068R2K6)
  pyruvate + ATP = phosphoenolpyruvate + ADP + H(+) [RHEA:18157]
